Organism: Terracoccus luteus. Proteins placed by automatic annotation (unreviewed entries).

Sub-pathway: L-valine from pyruvate
Step 1 of 4: acetolactate synthase (EC 2.2.1.6). Genes: DFJ68_0836 (A0A495XW97), DFJ68_0835 (A0A495XX51)
  2 pyruvate + H(+) = (2S)-2-acetolactate + CO2 [RHEA:25249]
Step 2 of 4: ketol-acid reductoisomerase (NADP(+)) (EC 1.1.1.86); ketol-acid reductoisomerase [NAD(P)(+)] (EC 1.1.1.383). Genes: ilvC (DFJ68_0837, A0A495XXH0)
  (2R)-2,3-dihydroxy-3-methylbutanoate + NADP(+) = (2S)-2-acetolactate + NADPH + H(+) [RHEA:22068]
  (2R,3R)-2,3-dihydroxy-3-methylpentanoate + NADP(+) = (S)-2-ethyl-2-hydroxy-3-oxobutanoate + NADPH + H(+) [RHEA:13493]
Step 3 of 4: dihydroxy-acid dehydratase (EC 4.2.1.9). Genes: ilvD (DFJ68_0833, A0A495XU06)
  (2R,3R)-2,3-dihydroxy-3-methylpentanoate = (S)-3-methyl-2-oxopentanoate + H2O [RHEA:27694]
  (2R)-2,3-dihydroxy-3-methylbutanoate = 3-methyl-2-oxobutanoate + H2O [RHEA:24809]
Step 4 of 4: branched-chain-amino-acid transaminase (EC 2.6.1.42). Genes: DFJ68_0841 (A0A495XSD4)
  L-leucine + 2-oxoglutarate = 4-methyl-2-oxopentanoate + L-glutamate [RHEA:18321]
  L-isoleucine + 2-oxoglutarate = (S)-3-methyl-2-oxopentanoate + L-glutamate [RHEA:24801]
  L-valine + 2-oxoglutarate = 3-methyl-2-oxobutanoate + L-glutamate [RHEA:24813]

Pathway: L-valine biosynthesis (amino-acid biosynthesis) in Terracoccus luteus.
